cyanide detoxification I

Organism: Linum usitatissimum
Source: FlaxCyc enzyme list, placed on PMN pathways by enzyme name (computationally predicted pathway/genome database)

Identifier: ASPSYNII-PWY
Synonyms: asparagine biosynthesis II; β-cyanoalanine biosynthesis; cyanide detoxification
Pathway class: Degradation/Utilization/Assimilation - Other; L-asparagine Biosynthesis; Cyanide Detoxification
Linked pathways: hydrogen cyanide -> cyanide degradation
Evidence in the reference record: computational, curator inference
References: PMID 16786295, 11060302, 10889265

Summary (from the reference record of this pathway):
Since the early 1960s, studies have shown that C-14 labelled hydrocyanic acid can be incorporated to asparagine in the seedlings of an array of plants, including sorghum, barley, pea, flax, and soybean [PMID 4798760]. Enzymes that catalyze the two sequential reactions, β-cyanoalanine synthase and β-cyanoalanine hydrolase have been isolated and their enzyme activities have been confirmed in Arabidopsis and other higher plants[PMID 4627358, 11060302, 1055433, 10845460, 10889265]. However the significance of this pathway in asparagine biosynthesis is still not clear. It is argued that it may only serve a role in cyanide detoxification[PMID 4627358, 11060302]. Cyanide is toxic to all living cells. It is a by-product of ethylene biosynthesis in plants (see ethylene biosynthesis I (plants)) and is detoxified to β-cyanoalanine, a non-protein amino acid. β-cyanoalanine is wide-spread in higher plants and is neurotoxic to many animals. It can serve as a plant defense molecule against predators. In many plants, β-cyanoalanine can be further metabolized to asparagine and aspartate[PMID 11060302]. In addition to be a byproduct of ethylene biosynthesis, cyanide is also released from cyanogenic plants, as a defense mechanism (see linamarin degradation).

Reactions in order:
1. L-cysteine + hydrogen cyanide => hydrogen sulfide + 3-cyano-L-alanine + H+ (EC 4.4.1.9; L-3-CYANOALANINE-SYNTHASE-RXN)
   enzyme: beta-cyanoalanine synthase, encoded by LUS10036370.G, LUS10014765.G
2. H+ + 2 H2O + 3-cyano-L-alanine => ammonium + L-aspartate (EC 3.5.5.4; 3.5.5.4-RXN)
   enzyme: beta-cyano-L-alanine nitrilase, encoded by LUS10021322.G, LUS10005201.G, LUS10011198.G, LUS10011234.G, LUS10018449.G, LUS10016999.G, LUS10013313.G
3. H+ + H2O + 3-cyano-L-alanine <=> L-asparagine (EC 4.2.1.65; 3-CYANOALANINE-HYDRATASE-RXN)
   enzyme: beta-cyano-L-alanine hydratase, encoded by LUS10021322.G, LUS10005201.G, LUS10011198.G, LUS10011234.G, LUS10018449.G, LUS10016999.G, LUS10013313.G
   follows step 1

Genes (9): LUS10036370.G, LUS10014765.G, LUS10021322.G, LUS10005201.G, LUS10011198.G, LUS10011234.G, LUS10018449.G, LUS10016999.G, LUS10013313.G
